RNA processing > organelle machinery > post-transcriptional gene expression regulation > plastidial rRNA processing factor (SOT1)
Oryza alta, MapMan bin assignment (PLAZA 5.0)

Identifier: 16.11.5.8
Parent bin: RNA processing > organelle machinery > post-transcriptional gene expression regulation

Genes assigned to this bin (1):
- GWHGAZTO077529
